MapMan bin: RNA biosynthesis > organelle machinery > RNA polymerase activities > plastid-encoded RNA polymerase (PEP) complex > regulatory co-factor components > FSD2-interacting component PRDA1
Species: Brachypodium distachyon
Database: MapMan bin assignment (PLAZA 5.0)
Identifier: 15.6.1.2.3.10
Parent bin: RNA biosynthesis > organelle machinery > RNA polymerase activities > plastid-encoded RNA polymerase (PEP) complex > regulatory co-factor components

Genes assigned to this bin (1):
- LOC100828331 (protein PEP-RELATED DEVELOPMENT ARRESTED 1 homolog, chloroplastic)
